Monobactam biosynthesis - Austwickia sp. Fred_18-Q3-R57-64_BATAC.85v2
KEGG pathway aus00261
Organism: Austwickia sp. Fred_18-Q3-R57-64_BATAC.85v2 (Prokaryotes > Bacteria > Actinomycetota > Austwickia)
Derived from the reference map by orthology, which does not show that the pathway is active here.
Class: Metabolism > Biosynthesis of other secondary metabolites

Monobactams are beta-lactam antibiotics containing a monocyclic beta-lactam nucleus, which is structurally different from penicillin and cephalosporin core structures with another fused ring. This diagram shows biosynthesis of nocardicin A, a naturally occurring monobactam, via the pentapeptide formed by condensation of L-4-hydroxyphenylglycine (L-pHPG), L-arginine and L-serine. Other naturally occurring monobactams are also shown but the biosynthetic pathway is not yet fully characterized. Sulfazecin and other 3-aminomonobactamic acid derivatives are derived from serine or threonine, and tabtoxinine-beta-lactam is a phytotoxin. Aztreonam, a synthetic monobactam originally isolated as SQ 26,180 from Chromobacterium violaceum, is the first clinically used monobactam.

Reactions:
* L-Aspartate => 4-Phospho-L-aspartate. ATP + L-Aspartate <=> ADP + 4-Phospho-L-aspartate (R00480, EC 2.7.2.4). Catalysed by aspartate kinase: IPK37_03950.
* Sulfate => Adenylyl sulfate. ATP + Sulfate <=> Diphosphate + Adenylyl sulfate (R00529, EC 2.7.7.4). Catalysed by sulfate adenylyltransferase subunit 1: IPK37_04915; sulfate adenylyltransferase subunit 2: IPK37_04920.
* Pyruvate + L-Aspartate 4-semialdehyde => (2S,4S)-4-Hydroxy-2,3,4,5-tetrahydrodipicolinate. L-Aspartate 4-semialdehyde + Pyruvate <=> (2S,4S)-4-Hydroxy-2,3,4,5-tetrahydrodipicolinate + H2O (R10147, EC 4.3.3.7). Catalysed by 4-hydroxy-tetrahydrodipicolinate synthase: dapA (IPK37_05530), IPK37_06110.
* (2S,4S)-4-Hydroxy-2,3,4,5-tetrahydrodipicolinate => 2,3,4,5-Tetrahydrodipicolinate. 2,3,4,5-Tetrahydrodipicolinate + NAD+ + H2O <=> (2S,4S)-4-Hydroxy-2,3,4,5-tetrahydrodipicolinate + NADH + H+ (R04198, EC 1.17.1.8). Catalysed by 4-hydroxy-tetrahydrodipicolinate reductase: IPK37_15640.
* (2S,4S)-4-Hydroxy-2,3,4,5-tetrahydrodipicolinate => 2,3,4,5-Tetrahydrodipicolinate. 2,3,4,5-Tetrahydrodipicolinate + NADP+ + H2O <=> (2S,4S)-4-Hydroxy-2,3,4,5-tetrahydrodipicolinate + NADPH + H+ (R04199, EC 1.17.1.8). Catalysed by 4-hydroxy-tetrahydrodipicolinate reductase: IPK37_15640.

Other genes on the map:
* IPK37_03945: aspartate-semialdehyde dehydrogenase [K00133; EC 1.2.1.11]
